Organism: Todus mexicanus. Proteins placed by automatic annotation (unreviewed entries).

Sub-pathway: L-arginine from L-ornithine and carbamoyl phosphate
Step 2 of 3: argininosuccinate synthase (EC 6.3.4.5). Genes: Ass1_0 (TODMEX_R09996, A0A851D329)
  L-citrulline + L-aspartate + ATP = 2-(N(omega)-L-arginino)succinate + AMP + diphosphate + H(+) [RHEA:10932]

Not placed at a step:
Other members. Genes: Ass1_1 (TODMEX_R10753, A0A851DBF8)

Pathway: L-arginine biosynthesis (amino-acid biosynthesis) in Todus mexicanus.
